MapMan bin: Vesicle trafficking > exocytic trafficking > secretory vesicle trafficking
Species: Quercus lobata
Database: MapMan bin assignment (PLAZA 5.0)
Identifier: 22.5.3
Parent bin: Vesicle trafficking > exocytic trafficking
Child terms with annotated genes: Vesicle trafficking > exocytic trafficking > secretory vesicle trafficking > membrane trafficking factor (GFS9) (2); Vesicle trafficking > exocytic trafficking > secretory vesicle trafficking > ECHIDNA-YIP trafficking complex (5)

Vesicle trafficking > exocytic trafficking > secretory vesicle trafficking > membrane trafficking factor (GFS9) (2):
- LOC115952593 (protein TRANSPARENT TESTA 9-like)
- QL02p047088

Vesicle trafficking > exocytic trafficking > secretory vesicle trafficking > ECHIDNA-YIP trafficking complex (5):
LOC115969818, LOC115977417, LOC115981777, QL03p017101, QL03p017386
